Organism: Gallibacterium genomosp. 3. Proteins placed by automatic annotation (unreviewed entries).

Sub-pathway: XMP from IMP
Step 1 of 1: IMP dehydrogenase (EC 1.1.1.205). Genes: guaB (QV01_07840, A0A1A7NP48)
  IMP + NAD(+) + H2O = XMP + NADH + H(+) [RHEA:11708]

Pathway: XMP biosynthesis via de novo pathway (purine metabolism) in Gallibacterium genomosp. 3.
